A KEGG organism pathway
Organism: Streptomyces vinaceus (Prokaryotes > Bacteria > Actinomycetota > Streptomyces)
Derived from the reference map by orthology, which does not show that the pathway is active here.

Genes
CP980_24645: anthranilate synthase component I [K01657; EC 4.1.3.27]
CP980_08085: 3-deoxy-7-phosphoheptulonate synthase class II [K01626; EC 2.5.1.54]
CP980_14870: phospho-2-dehydro-3-deoxyheptonate aldolase [K01626; EC 2.5.1.54]
CP980_24255: 3-deoxy-7-phosphoheptulonate synthase class II [K01626; EC 2.5.1.54]
CP980_14880: isochorismatase family protein [K20261; EC 3.3.2.15]
CP980_14885: phenazine-specific anthranilate synthase component I [K13063; EC 2.6.1.86]
CP980_24250: phenazine-specific anthranilate synthase component I [K13063; EC 2.6.1.86]
CP980_08260: response regulator [K07667]
CP980_31040: response regulator [K07667]
CP980_03940: glutamate decarboxylase [K01580; EC 4.1.1.15]
CP980_30375: extracellular solute-binding protein [K02055]
CP980_30385: ABC transporter permease subunit [K02053]
CP980_30380: ABC transporter permease subunit [K02054]
CP980_30390: ABC transporter ATP-binding protein [K02052]
CP980_01360: branched-chain amino acid ABC transporter substrate-binding protein [K01999]
CP980_06255: ABC transporter substrate-binding protein [K01999]
CP980_19080: hypothetical protein [K01999]
CP980_24985: branched-chain amino acid ABC transporter substrate-binding protein [K01999]
CP980_01355: branched-chain amino acid ABC transporter permease [K01997]
CP980_24980: branched-chain amino acid ABC transporter permease [K01997]
CP980_01350: branched-chain amino acid ABC transporter permease [K01998]
CP980_24975: branched-chain amino acid ABC transporter permease [K01998]
CP980_01345: ABC transporter ATP-binding protein [K01995]
CP980_06265: ABC transporter ATP-binding protein [K01995]
CP980_24970: ABC transporter ATP-binding protein [K01995]
CP980_01340: ABC transporter ATP-binding protein [K01996]
CP980_24965: ABC transporter ATP-binding protein [K01996]
CP980_06250: long-chain fatty acid--CoA ligase [K01897; EC 6.2.1.3]
CP980_14470: long-chain fatty acid--CoA ligase [K01897; EC 6.2.1.3]
CP980_14500: long-chain fatty acid--CoA ligase [K01897; EC 6.2.1.3]
CP980_22440: long-chain fatty acid--CoA ligase [K01897; EC 6.2.1.3]
CP980_24180: long-chain fatty acid--CoA ligase [K01897; EC 6.2.1.3]
CP980_26290: long-chain fatty acid--CoA ligase [K01897; EC 6.2.1.3]
CP980_29875: acyl-CoA synthetase [K01897; EC 6.2.1.3]
CP980_15800: Crp/Fnr family transcriptional regulator [K10914]
CP980_29715: class I SAM-dependent methyltransferase [K20331; EC 2.1.1.349]
CP980_30410: class I SAM-dependent methyltransferase [K20331; EC 2.1.1.349]
CP980_01315: GTP cyclohydrolase II [K01497; EC 3.5.4.25]
CP980_14940: GTP cyclohydrolase II [K01497; EC 3.5.4.25]
CP980_01310: hypothetical protein [K20332]
CP980_14935: WD40 repeat domain-containing protein [K20332]
CP980_14945: serine/threonine protein kinase [K20333]
ribD (CP980_27740): bifunctional diaminohydroxyphosphoribosylaminopyrimidine deaminase/5-amino-6-(5-phosphoribosylamino)uracil reductase RibD [K11752; EC 3.5.4.26, 1.1.1.193]
CP980_12065: ABC transporter substrate-binding protein [K15580]
CP980_12075: ABC transporter substrate-binding protein [K15580]
CP980_12100: ABC transporter substrate-binding protein [K15580]
CP980_17950: ABC transporter substrate-binding protein [K15580]
CP980_12060: ABC transporter permease [K15581]
CP980_12095: ABC transporter permease [K15581]
CP980_12055: ABC transporter permease [K15582]
CP980_12090: ABC transporter permease [K15582]
CP980_12050: ABC transporter ATP-binding protein [K15583]
CP980_12085: ABC transporter ATP-binding protein [K15583]
CP980_12045: dipeptide ABC transporter ATP-binding protein [K10823]
CP980_12080: dipeptide ABC transporter ATP-binding protein [K10823]
CP980_07830: ABC transporter substrate-binding protein [K02035]
CP980_10095: ABC transporter substrate-binding protein [K02035]
CP980_11795: ABC transporter substrate-binding protein [K02035]
CP980_12110: ABC transporter family substrate-binding protein [K02035]
CP980_13205: peptide-binding protein [K02035]
CP980_26475: peptide-binding protein [K02035]
CP980_26480: ABC transporter substrate-binding protein [K02035]
CP980_28205: peptide-binding protein [K02035]
CP980_28730: ABC transporter substrate-binding protein [K02035]
CP980_29795: ABC transporter substrate-binding protein [K02035]
CP980_07820: ABC transporter permease [K02033]
CP980_10090: ABC transporter permease [K02033]
CP980_11785: ABC transporter permease [K02033]
CP980_28735: ABC transporter permease [K02033]
CP980_29790: ABC transporter permease [K02033]
CP980_07825: ABC transporter permease [K02034]
CP980_10100: ABC transporter permease [K02034]
CP980_11790: ABC transporter permease [K02034]
CP980_28740: ABC transporter permease [K02034]
CP980_29785: ABC transporter permease [K02034]
CP980_07815: ABC transporter ATP-binding protein [K02031]
CP980_10085: ABC transporter ATP-binding protein [K02031]
CP980_11780: ABC transporter ATP-binding protein [K02031]
CP980_28745: ABC transporter ATP-binding protein [K02031]
CP980_29780: ABC transporter ATP-binding protein [K02031]
CP980_07810: ATP-binding cassette domain-containing protein [K02032]
CP980_10080: dipeptide ABC transporter ATP-binding protein [K02032]
CP980_28750: ATP-binding cassette domain-containing protein [K02032]
CP980_29775: ABC transporter ATP-binding protein [K02032]
yidC (CP980_16955): membrane protein insertase YidC [K03217]
CP980_21250: hypothetical protein [K03217]
CP980_30545: protease [K14645; EC 3.4.21.-]
secE (CP980_14010): preprotein translocase subunit SecE [K03073]
secG (CP980_25260): preprotein translocase subunit SecG [K03075]
secY (CP980_13765): preprotein translocase subunit SecY [K03076]
yajC (CP980_27180): preprotein translocase subunit YajC [K03210]
secA (CP980_20690): preprotein translocase subunit SecA [K03070; EC 7.4.2.8]
ftsY (CP980_09530): signal recognition particle-docking protein FtsY [K03110]
CP980_09500: signal recognition particle protein [K03106; EC 3.6.5.4]
CP980_07405: phospholipase C, phosphocholine-specific [K01114; EC 3.1.4.3]

The pathway described above: Quorum sensing - Streptomyces vinaceus
KEGG pathway svn02024
Class: Cellular Processes > Cellular community - prokaryotes
